Pathway: Histidine metabolism - Phasianus colchicus (Ring-necked pheasant)
KEGG pathway pcoc00340
Organism: Phasianus colchicus (Ring-necked pheasant) (Eukaryotes > Animals > Birds > Galliformes)
Derived from the reference map by orthology, which does not show that the pathway is active here.
Class: Metabolism > Amino acid metabolism

[Histidine degradation, histidine => N-formiminoglutamate => glutamate (module M00045, complete in this genome)]
(1) L-Histidine => Urocanate. L-Histidine <=> Urocanate + Ammonia (R01168, EC 4.3.1.3). Catalysed by histidine ammonia-lyase: HAL (116233485).
(2) Urocanate => 4-Imidazolone-5-propanoate. 4-Imidazolone-5-propanoate <=> Urocanate + H2O (R02914, EC 4.2.1.49). Catalysed by urocanate hydratase: UROC1 (116237961).
(3) 4-Imidazolone-5-propanoate => N-Formimino-L-glutamate. 4-Imidazolone-5-propanoate + H2O <=> N-Formimino-L-glutamate (R02288, EC 3.5.2.7). Catalysed by imidazolonepropionase: AMDHD1 (116233486).
(4) N-Formimino-L-glutamate => N-Formyl-L-glutamate. Reaction R02286. No gene is listed for this step.
(5) N-Formyl-L-glutamate => L-Glutamate. Reaction R00525. No gene is listed for this step.
* Alternative to steps 4-5: N-Formimino-L-glutamate <=> L-Glutamate. 5-Formiminotetrahydrofolate + L-Glutamate <=> Tetrahydrofolate + N-Formimino-L-glutamate (R02287, EC 2.1.2.5). Catalysed by glutamate formiminotransferase / formiminotetrahydrofolate cyclodeaminase: FTCD (116235986).

[Further reactions]
* N(pi)-Methyl-L-histidine => beta-Alanyl-N(pi)-methyl-L-histidine. ATP + N(pi)-Methyl-L-histidine + beta-Alanine <=> ADP + Orthophosphate + beta-Alanyl-N(pi)-methyl-L-histidine (R03286, EC 6.3.2.11). Catalysed by carnosine synthase: CARNS1 (116243023).
* beta-Alanyl-N(pi)-methyl-L-histidine => N(pi)-Methyl-L-histidine. beta-Alanyl-N(pi)-methyl-L-histidine + H2O <=> beta-Alanine + N(pi)-Methyl-L-histidine (R03288, EC 3.4.13.20). Catalysed by beta-Ala-His dipeptidase: CNDP1 (116226248).
* Imidazole-4-acetaldehyde => Imidazole-4-acetate. Imidazole-4-acetaldehyde + NAD+ + H2O <=> Imidazole-4-acetate + NADH + H+ (R04065, EC 1.2.1.3). Catalysed by aldehyde dehydrogenase (NAD+): ALDH3A2 (116227997), ALDH2 (116228584); aldehyde dehydrogenase family 9 member A1: ALDH9A1 (116230466); aldehyde dehydrogenase family 7 member A1: ALDH7A1 (116226072).
* N-Formyl-L-aspartate => L-Aspartate. N-Formyl-L-aspartate + H2O <=> Formate + L-Aspartate (R00526, EC 3.5.1.15). Catalysed by aspartoacylase: ASPA (116228005).
* L-Histidine => Carnosine. ATP + L-Histidine + beta-Alanine <=> ADP + Orthophosphate + Carnosine (R01164, EC 6.3.2.11). Catalysed by carnosine synthase: CARNS1.
* Carnosine => L-Histidine. Carnosine + H2O <=> beta-Alanine + L-Histidine (R01166, EC 3.4.13.18, 3.4.13.20). Catalysed by beta-Ala-His dipeptidase: CNDP1; cytosolic nonspecific dipeptidase: CNDP2 (116226247).
* L-Histidine => Histamine. L-Histidine <=> Histamine + CO2 (R01167, EC 4.1.1.22). Catalysed by histidine decarboxylase: HDC (116225336).
* Histamine => Imidazole-4-acetaldehyde. Histamine + Oxygen + H2O <=> Imidazole-4-acetaldehyde + Ammonia + Hydrogen peroxide (R02150, EC 1.4.3.22). Catalysed by diamine oxidase: AOC1 (116242830).
* Histamine => N-Methylhistamine. S-Adenosyl-L-methionine + Histamine <=> S-Adenosyl-L-homocysteine + N-Methylhistamine (R02155, EC 2.1.1.8). Catalysed by histamine N-methyltransferase: 116227438.
* N-Methylhistamine => Methylimidazole acetaldehyde. N-Methylhistamine + H2O + Oxygen <=> Methylimidazole acetaldehyde + Ammonia + Hydrogen peroxide (R04674, EC 1.4.3.22, 1.4.3.4). Catalysed by monoamine oxidase: 116229859, MAOB (116229860); diamine oxidase: AOC1.
* Methylimidazole acetaldehyde => Methylimidazoleacetic acid. Methylimidazole acetaldehyde + NAD+ + H2O <=> Methylimidazoleacetic acid + NADH + H+ (R04996, EC 1.2.1.5). Catalysed by aldehyde dehydrogenase (NAD(P)+): 116237854, 116237855, 116237856.
* Carnosine => beta-Alanyl-N(pi)-methyl-L-histidine. S-Adenosyl-L-methionine + Carnosine <=> S-Adenosyl-L-homocysteine + beta-Alanyl-N(pi)-methyl-L-histidine (R02144, EC 2.1.1.22). Catalysed by carnosine N-methyltransferase: CARNMT1 (116234648); carnosine N-methyltransferase: 116227293.

[Modules complete in this genome]
* Histidine degradation, histidine => N-formiminoglutamate => glutamate (M00045)
